Carbon fixation pathways in prokaryotes - Streptococcus sobrinus
KEGG pathway ssob00720
Organism: Streptococcus sobrinus (Prokaryotes > Bacteria > Bacilli > Streptococcus)
The steps and any description are KEGG's general ones. This genome's genes are matched to them by orthology.
Class: Metabolism > Energy metabolism

Carbon fixation is an important pathway for autotrophs living in various environments. Plants and cyanobacteria fix CO2 as organic compounds using solar energy mainly by the reductive pentose phosphate cycle (also called Calvin cycle, Calvin-Benson cycle, or Calvin-Benson-Bassham cycle). There are, at least, five additional carbon fixation pathways known to exist in autotrophic bacteria and archaea, which differ in reducing compounds, energy source, and oxygen sensitivity of enzymes. (i) The reductive citric acid cycle (Arnon-Buchanan cycle) is found in microaerophiles and anaerobes, such as green sulfur bacteria. In one complete turn of this cycle, four molecules of CO2 are fixed by the enzymes that are sensitive to oxygen, resulting in the production of one molecule of oxaloacetate, which is itself an intermediate of the cycle. (ii) The reductive acetyl-CoA pathway (Wood-Ljungdahl pathway) is found in strictly anaerobic bacteria and archaea (Proteobacteria, Planctomycetes, Spirochaetes, and Euryarchaeota), some of which are methane-forming. A bifunctional enzyme, carbon monoxide dehydrogenase/acetyl-CoA synthase, catalyzes the reactions from CO2 to CO and from CO2 to a methyl group, and then to generate acetyl-CoA. (iii) The 3-hydroxypropionate bicycle is found in some green non-sulphur bacteria of the family Chloroflexaceae. In one complete turn of this bicycle, three molecules of bicarbonate are converted into one molecule of pyruvate. In addition, this bicycle provides the secondary benefit of useful intermediates for biosynthesis: acetyl-CoA, glyoxylate, and succinyl-CoA. (iv) The hydroxypropionate-hydroxybutyrate cycle is found in aerobic Crenarchaeota, Acidianus, Metallosphaera, and Sulfolobales. Some of the intermediates and the carboxylation reactions are the same as in the 3-hydroxypropionate bicycle. One complete turn of this cycle generates two molecules of acetyl-CoA, one of which is reutilized in the the cycle and the other is removed for cell material biosynthesis. (v) The dicarboxylate-hydroxybutyrate cycle was named after its intermediates: succinate (a kind of dicarboxylate) and hydroxybutyrate. This cycle has been found only in Ignicoccus hospitals, a strictly anaerobic hyperthermophilic archaea. Recent genome study suggests that this cycle may exist in Desulfurococcales (to which Ignicoccus belongs) and Thermoproteales (a taxon close to the origin of archaea). The first half of the cycle, from acetyl-CoA to succinate-CoA, corresponds to the reductive citric acid cycle and the latter half of the cycle, from succinate-CoA to two molecules of acetyl-CoA, corresponds to the hydroxypropionate-hydroxybutyrate cycle.

Phosphate acetyltransferase-acetate kinase pathway, acetyl-CoA => acetate (module M00579, complete in this genome)
Step 1: Acetyl-CoA <=> Acetyl phosphate. Acetyl-CoA + Orthophosphate <=> CoA + Acetyl phosphate (R00230, EC 2.3.1.8). Catalysed by phosphate acetyltransferase: pta (DK181_05785).
Step 2: Acetyl phosphate <=> Acetate. ATP + Acetate <=> ADP + Acetyl phosphate (R00315, EC 2.7.2.1). Catalysed by acetate kinase: DK181_00940.

Further reactions
  Acetyl-CoA => Malonyl-CoA. ATP + Acetyl-CoA + HCO3- <=> ADP + Orthophosphate + Malonyl-CoA (R00742, EC 6.4.1.2). Catalysed by acetyl-CoA carboxylase, biotin carboxylase subunit: DK181_09280; acetyl-CoA carboxylase carboxyl transferase subunit alpha: DK181_09270; acetyl-CoA carboxylase carboxyl transferase subunit beta: DK181_09275; acetyl-CoA carboxylase biotin carboxyl carrier protein: DK181_09290.
  Phosphoenolpyruvate => Oxaloacetate. Orthophosphate + Oxaloacetate <=> H2O + Phosphoenolpyruvate + CO2 (R00345, EC 4.1.1.31). Catalysed by phosphoenolpyruvate carboxylase: DK181_02915.
  2-Oxoglutarate => Isocitrate. Isocitrate + NADP+ <=> 2-Oxoglutarate + CO2 + NADPH + H+ (R00267, EC 1.1.1.42). Catalysed by isocitrate dehydrogenase: DK181_02530.
  Isocitrate => cis-Aconitate. Isocitrate <=> cis-Aconitate + H2O (R01900, EC 4.2.1.3). Catalysed by aconitate hydratase A / 2-methylisocitrate dehydratase: acnA (DK181_02520).
  cis-Aconitate => Citrate. Citrate <=> cis-Aconitate + H2O (R01325, EC 4.2.1.3). Catalysed by aconitate hydratase A / 2-methylisocitrate dehydratase: acnA.
  Formate + Tetrahydrofolate => 10-Formyltetrahydrofolate. Tetrahydrofolate + Formate + ATP <=> ADP + Orthophosphate + 10-Formyltetrahydrofolate (R00943, EC 6.3.4.3). Catalysed by formate--tetrahydrofolate ligase: DK181_06190.
  10-Formyltetrahydrofolate => 5,10-Methenyltetrahydrofolate. 5,10-Methenyltetrahydrofolate + H2O <=> 10-Formyltetrahydrofolate + H+ (R01655, EC 3.5.4.9). Catalysed by methylenetetrahydrofolate dehydrogenase (NADP+) / methenyltetrahydrofolate cyclohydrolase: DK181_08045.
  5,10-Methenyltetrahydrofolate => 5,10-Methylenetetrahydrofolate. 5,10-Methylenetetrahydrofolate + NADP+ <=> 5,10-Methenyltetrahydrofolate + NADPH (R01220, EC 1.5.1.5). Catalysed by methylenetetrahydrofolate dehydrogenase (NADP+) / methenyltetrahydrofolate cyclohydrolase: DK181_08045.

Modules complete in this genome
  Phosphate acetyltransferase-acetate kinase pathway, acetyl-CoA => acetate (M00579)
